Aminoacyl-tRNA biosynthesis - Methylophilus medardicus
KEGG pathway mmec00970
Organism: Methylophilus medardicus (Prokaryotes > Bacteria > Betaproteobacteria > Methylophilus)
Genes are placed on KEGG's reference pathway by orthology. The organism may not use every step.
Only part of this genome's gene assignments is listed here.
Class: Genetic Information Processing > Translation

Reactions
  L-Alanine => L-Alanyl-tRNA. ATP + L-Alanine + tRNA(Ala) <=> AMP + Diphosphate + L-Alanyl-tRNA (R03038, EC 6.1.1.7). Catalysed by alanyl-tRNA synthetase: alaS (FIU01_03770).
  L-Arginine => L-Arginyl-tRNA(Arg). ATP + L-Arginine + tRNA(Arg) <=> AMP + Diphosphate + L-Arginyl-tRNA(Arg) (R03646, EC 6.1.1.19). Catalysed by arginyl-tRNA synthetase: FIU01_12170.
  L-Asparaginyl-tRNA(Asn) => L-Aspartyl-tRNA(Asn). L-Asparaginyl-tRNA(Asn) + L-Glutamate + Orthophosphate + ADP <=> L-Aspartyl-tRNA(Asn) + L-Glutamine + ATP + H2O (R04212, EC 6.3.5.6). Catalysed by aspartyl-tRNA(Asn)/glutamyl-tRNA(Gln) amidotransferase subunit A: gatA (FIU01_00365); aspartyl-tRNA(Asn)/glutamyl-tRNA(Gln) amidotransferase subunit B: gatB (FIU01_00370); aspartyl-tRNA(Asn)/glutamyl-tRNA(Gln) amidotransferase subunit C: gatC (FIU01_00360).
  L-Cysteine => L-Cysteinyl-tRNA(Cys). ATP + L-Cysteine + tRNA(Cys) <=> AMP + Diphosphate + L-Cysteinyl-tRNA(Cys) (R03650, EC 6.1.1.16). Catalysed by cysteinyl-tRNA synthetase: FIU01_10250.
  Glutaminyl-tRNA => L-Glutamyl-tRNA(Gln). Glutaminyl-tRNA + L-Glutamate + Orthophosphate + ADP <=> L-Glutamyl-tRNA(Gln) + L-Glutamine + ATP + H2O (R03905, EC 6.3.5.7). Catalysed by aspartyl-tRNA(Asn)/glutamyl-tRNA(Gln) amidotransferase subunit A: gatA; aspartyl-tRNA(Asn)/glutamyl-tRNA(Gln) amidotransferase subunit B: gatB; aspartyl-tRNA(Asn)/glutamyl-tRNA(Gln) amidotransferase subunit C: gatC.
  Glycine => Glycyl-tRNA(Gly). ATP + Glycine + tRNA(Gly) <=> AMP + Diphosphate + Glycyl-tRNA(Gly) (R03654, EC 6.1.1.14). Catalysed by glycyl-tRNA synthetase alpha chain: glyQ (FIU01_10150).
  L-Histidine => L-Histidyl-tRNA(His). ATP + L-Histidine + tRNA(His) <=> AMP + Diphosphate + L-Histidyl-tRNA(His) (R03655, EC 6.1.1.21). Catalysed by histidyl-tRNA synthetase: hisS (FIU01_05385).
  L-Isoleucine => L-Isoleucyl-tRNA(Ile). ATP + L-Isoleucine + tRNA(Ile) <=> AMP + Diphosphate + L-Isoleucyl-tRNA(Ile) (R03656, EC 6.1.1.5). Catalysed by isoleucyl-tRNA synthetase: ileS (FIU01_02640).
  L-Lysine => L-Lysyl-tRNA. ATP + L-Lysine + tRNA(Lys) <=> AMP + Diphosphate + L-Lysyl-tRNA (R03658, EC 6.1.1.6). Catalysed by lysyl-tRNA synthetase, class II: lysS (FIU01_07820).
  L-Methionine => L-Methionyl-tRNA. ATP + L-Methionine + tRNA(Met) <=> AMP + Diphosphate + L-Methionyl-tRNA (R03659, EC 6.1.1.10). Catalysed by methionyl-tRNA synthetase: metG (FIU01_04880).
  L-Phenylalanine => L-Phenylalanyl-tRNA(Phe). ATP + L-Phenylalanine + tRNA(Phe) <=> AMP + Diphosphate + L-Phenylalanyl-tRNA(Phe) (R03660, EC 6.1.1.20). Catalysed by phenylalanyl-tRNA synthetase alpha chain: pheS (FIU01_03975).
  L-Serine => L-Seryl-tRNA(Ser). ATP + L-Serine + tRNA(Ser) <=> AMP + Diphosphate + L-Seryl-tRNA(Ser) (R03662, EC 6.1.1.11). Catalysed by seryl-tRNA synthetase: serS (FIU01_07980).
  L-Threonine => L-Threonyl-tRNA(Thr). ATP + L-Threonine + tRNA(Thr) <=> AMP + Diphosphate + L-Threonyl-tRNA(Thr) (R03663, EC 6.1.1.3). Catalysed by threonyl-tRNA synthetase: thrS (FIU01_03955).
  L-Tryptophan => L-Tryptophanyl-tRNA(Trp). ATP + L-Tryptophan + tRNA(Trp) <=> AMP + Diphosphate + L-Tryptophanyl-tRNA(Trp) (R03664, EC 6.1.1.2). Catalysed by tryptophanyl-tRNA synthetase: trpS (FIU01_05140).
  L-Aspartate => L-Aspartyl-tRNA(Asp). tRNA(Asp) + L-Aspartate + ATP <=> L-Aspartyl-tRNA(Asp) + Diphosphate + AMP (R05577, EC 6.1.1.12). Catalysed by aspartyl-tRNA synthetase: aspS (FIU01_11305).
  L-Glutamate => L-Glutamyl-tRNA(Glu). tRNA(Glu) + L-Glutamate + ATP <=> L-Glutamyl-tRNA(Glu) + Diphosphate + AMP (R05578, EC 6.1.1.17). Catalysed by glutamyl-tRNA synthetase: gltX (FIU01_05535).
  L-Serine => L-Seryl-tRNA(Sec). ATP + L-Serine + tRNA(Sec) <=> AMP + Diphosphate + L-Seryl-tRNA(Sec) (R08218, EC 6.1.1.11). Catalysed by seryl-tRNA synthetase: serS.
